Iron-sulfur cluster biosynthesis in Colletotrichum sojae

Class: Cofactor biosynthesis. Proteins placed by automatic annotation (unreviewed entries).

Other members. Genes: CSOJ01_14106 (A0A8H6IQR4)
